Organism: Agromyces binzhouensis. Proteins placed by automatic annotation (unreviewed entries).

Sub-pathway: (R,R)-butane-2,3-diol from pyruvate
Step 2 of 3: acetolactate decarboxylase (EC 4.1.1.5). Genes: budA (ESO86_13330, A0A4Q2JE40)
  (2S)-2-acetolactate + H(+) = (R)-acetoin + CO2 [RHEA:21580]

Pathway: (R,R)-butane-2,3-diol biosynthesis (polyol metabolism) in Agromyces binzhouensis.
